Organism: Prunus avium

Inferred computationally, by protein orthology, from the curated rice pathway; names of forms and residue numbers follow that pathway's proteins.

Steps (the source gives no order; links and order are inferred where one step's product is used by another):

1. (1->4)-beta-D-xylan [Golgi lumen]->(1->4)-beta-D-xylan (n+1) [Golgi lumen]
(1->4)-beta-D-xylan + UDP-Xyl → (1->4)-beta-D-xylan (n+1) + UDP
Compartment: Golgi lumen
Enzyme or catalyst: glycotransferase family GT43, 1,4-beta-D-xylan synthase activity (EC 2.4.2.24)
Where:
  UDP-Xyl = UDP-alpha-D-xylose(2-)
  (1->4)-beta-D-xylan (n+1) = (1->4)-beta-D-xylan
  glycotransferase family GT43 = any of IRX9-L, LOC110761266
Next: step 2

2. (1->4)-beta-D-xylan (n+1) [Golgi lumen]->glucuronoxylan [Golgi lumen]
(1->4)-beta-D-xylan (n+1) + UDP-GlcA → glucuronoxylan + UDP
Compartment: Golgi lumen
Enzyme or catalyst: PGSIP3, glucuronoxylan glucuronosyltransferase activity
Where:
  UDP-GlcA = UDP-alpha-D-glucuronate(3-)

Participating genes (3): IRX9-L, LOC110761266, PGSIP3

These steps make up the pathway: Xylan biosynthesis
Plant Reactome R-PAV-5654909; GO: xylan biosynthetic process (GO:0045492)

Part of: Carbohydrate metabolism